A KEGG organism pathway
Organism: Macaca nemestrina (pig-tailed macaque) (Eukaryotes > Animals > Mammals > Primates)
Derived from the reference map by orthology, which does not show that the pathway is active here.

Interactions and regulation (reference wiring, genes placed by orthology):
* Key: -> activation, -| inhibition, => induced expression, =| repressed expression, --- binding, -+- dissociation, ..> indirect effect, -/- lost interaction, ... state change.
* EGFR -> SHC1
* SHC1 -> SOS1/SOS2
* SOS1/SOS2 -> KRAS
* KRAS -> BRAF
* BRAF --- YWHAZ group (YWHAZ, YWHAQ, YWHAB, 105498986 [YWHAB_Q_Z])
* BRAF phosphorylates MAP2K1
* MAP2K1 phosphorylates MAPK1/MAPK3
* MAPK1/MAPK3 -| CIC; TLE2 group (TLE2, TLE6, TLE3, TLE4, TLE1); ETV7/ETV6 (phosphorylation)
* MAPK1/MAPK3 phosphorylates ETS1
* ETS1 => PROX1
* TLE2 group =| NR2E1
* CIC =| NR2E1
* ETV7/ETV6 =| PROX1
* RASA1 -| KRAS
* ROS1 -> GRB2; PTPN11
* GRB2 -> SOS1/SOS2
* PTPN11 -> GRB2
* SPRY2 -| GRB2
* SPRY2 -> RASA3
* RASA3 -| KRAS
* PPP2CA/PPP2CB dephosphorylates KSR2 and BRAF
* KSR2 --- YWHAZ group
* CNKSR2 -> BRAF
* CNKSR2 --- SAMD12/SAMD10
* IPO7 -> MAPK1/MAPK3
* XPO1 -| ETV7/ETV6
* SIAH1/105499043 [SIAH1] --- TBL1X/TBL1XR1
* SIAH1/105499043 [SIAH1] -> UBE2D1 group (UBE2D1, UBE2D2, UBE2D3, UBE2D4, 105487777 [UBE2D])
* FRK phosphorylates DOK2
* SRC phosphorylates DOK2
* TEC phosphorylates DOK2
* RREB1 -| JUN
* JUN => BMP4; PFN2 group (PFN2, PFN1, PFN4, PFN3); DUSP10
* DUSP10 -| MAPK10/MAPK9/MAPK8 (dephosphorylation)
* MAPK10/MAPK9/MAPK8 phosphorylates JUN
* MAPK10/MAPK9/MAPK8 -| ETV7/ETV6 (phosphorylation)
* ETV7/ETV6 =| BMP4; PFN2 group; DUSP10
* RAC1 -> TNIK; MAP3K9
* TNIK phosphorylates MAP3K9 and MAP3K7
* TNIK --- TRAF6
* TRAF6 --- MAP3K7
* MAP3K7 phosphorylates MAP2K7 and MAP2K4
* MAP2K4 phosphorylates MAPK10/MAPK9/MAPK8
* MAP2K7 phosphorylates MAPK10/MAPK9/MAPK8
* MAP3K9 phosphorylates MAP2K7
* PPM1B -| MAP3K9; MAP3K7 (dephosphorylation)
* STRN/STRN3/STRN4 --- MAPK10/MAPK9/MAPK8; MAP2K7; JUN
* CYLD -> TRAF6
* TAB2 --- TRAF6; MAP3K7
* MAP3K4 phosphorylates MAP2K3
* MAP2K3 phosphorylates MAPK14 group (MAPK14, MAPK13, MAPK11, MAPK12)
* MAPK14 group phosphorylates ATF2 and MEF2A
* MAPK14 group => TBX2 (indirect effect)
* ATF2 => DUOX1/DUOX2
* MEF2A => SOD2
* MAP3K5 phosphorylates MAP2K3
* MAP3K7 phosphorylates MAP2K3
* MAP3K9 phosphorylates MAP2K3
* BMP4 -> BMPR1B
* BMPR1B ..> MAPK14 group

Genes:
* ETS1 (105476220): protein C-ets-1 isoform X1 [K02678]
* SOS1 (105465416): son of sevenless homolog 1 [K03099]
* SOS2 (105481847): LOW QUALITY PROTEIN: son of sevenless homolog 2 [K03099]
* TRAF6 (105471571): TNF receptor-associated factor 6 [K03175; EC 2.3.2.27]
* ETV7 (105474521): ETS translocation variant 6/7 [K03211]
* ETV6 (105482230): ETS translocation variant 6/7 [K03211]
* RASA1 (105475018): Ras GTPase-activating protein 1 [K04352]
* EGFR (105493061): epidermal growth factor receptor isoform X1 [K04361; EC 2.7.10.1]
* GRB2 (105469160): growth factor receptor-bound protein 2 [K04364]
* BRAF (105471274): serine/threonine-protein kinase B-raf isoform X1 [K04365; EC 2.7.11.1]
* MAP2K1 (105488275): dual specificity mitogen-activated protein kinase kinase 1 [K04368; EC 2.7.12.2]
* MAPK1 (105480656): LOW QUALITY PROTEIN: mitogen-activated protein kinase 1 [K04371; EC 2.7.11.24]
* MAPK3 (105482882): mitogen-activated protein kinase 3 [K04371; EC 2.7.11.24]
* PPP2CA (105467143): serine/threonine-protein phosphatase 2A catalytic subunit alpha isoform isoform X1 [K04382; EC 3.1.3.16]
* PPP2CB (105481960): serine/threonine-protein phosphatase 2A catalytic subunit beta isoform isoform X1 [K04382; EC 3.1.3.16]
* RAC1 (105497946): ras-related C3 botulinum toxin substrate 1 isoform X1 [K04392]
* TAB2 (105489001): TGF-beta-activated kinase 1 and MAP3K7-binding protein 2 isoform X1 [K04404]
* MAP3K9 (105494312): mitogen-activated protein kinase kinase kinase 9 [K04417; EC 2.7.11.25]
* MAP3K5 (105465677): mitogen-activated protein kinase kinase kinase 5 isoform X1 [K04426; EC 2.7.11.25]
* MAP3K7 (105496641): mitogen-activated protein kinase kinase kinase 7 isoform X1 [K04427; EC 2.7.11.25]
* MAP3K4 (105487510): mitogen-activated protein kinase kinase kinase 4 isoform X1 [K04428; EC 2.7.11.25]
* MAP2K4 (105473552): dual specificity mitogen-activated protein kinase kinase 4 isoform X1 [K04430; EC 2.7.12.2]
* MAP2K7 (105481345): LOW QUALITY PROTEIN: dual specificity mitogen-activated protein kinase kinase 7 [K04431; EC 2.7.12.2]
* MAP2K3 (105493311): dual specificity mitogen-activated protein kinase kinase 3 isoform X1 [K04432; EC 2.7.12.2]
* MAPK10 (105479668): mitogen-activated protein kinase 10 isoform X1 [K04440; EC 2.7.11.24]
* MAPK9 (105484084): mitogen-activated protein kinase 9 [K04440; EC 2.7.11.24]
* MAPK8 (105486663): mitogen-activated protein kinase 8 isoform X1 [K04440; EC 2.7.11.24]
* MAPK14 (105474512): mitogen-activated protein kinase 14 isoform X1 [K04441; EC 2.7.11.24]
* MAPK13 (105474514): mitogen-activated protein kinase 13 isoform X1 [K04441; EC 2.7.11.24]
* MAPK11 (105489757): mitogen-activated protein kinase 11 [K04441; EC 2.7.11.24]
* MAPK12 (105489758): mitogen-activated protein kinase 12 isoform X1 [K04441; EC 2.7.11.24]
* JUN (105495146): transcription factor AP-1 [K04448]
* ATF2 (105483203): cyclic AMP-dependent transcription factor ATF-2 isoform X1 [K04450]
* PPM1B (105464941): protein phosphatase 1B isoform X1 [K04461; EC 3.1.3.16]
* TLE2 (105485676): transducin-like enhancer protein 2 isoform X1 [K04497]
* TLE6 (105487221): LOW QUALITY PROTEIN: transducin-like enhancer protein 6 [K04497]
* TLE3 (105487712): transducin-like enhancer protein 3 isoform X1 [K04497]
* TLE4 (105498726): transducin-like enhancer protein 4 isoform X1 [K04497]
* TLE1 (105498736): transducin-like enhancer protein 1 isoform X1 [K04497]
* SIAH1 (105492229): E3 ubiquitin-protein ligase SIAH1 isoform X1 [K04506; EC 2.3.2.27]
* 105499043: E3 ubiquitin-protein ligase SIAH1-like [K04506; EC 2.3.2.27]
* TBL1X (105478105): F-box-like/WD repeat-containing protein TBL1X isoform X1 [K04508]
* TBL1XR1 (105489990): F-box-like/WD repeat-containing protein TBL1XR1 isoform X1 [K04508]
* SOD2 (105492026): superoxide dismutase [Mn], mitochondrial [K04564; EC 1.15.1.1]
* BMP4 (105481800): bone morphogenetic protein 4 isoform X1 [K04662]
* ROS1 (105465485): proto-oncogene tyrosine-protein kinase ROS isoform X1 [K05088; EC 2.7.10.1]
* SRC (105496309): proto-oncogene tyrosine-protein kinase Src isoform X1 [K05704; EC 2.7.10.2]
* PFN2 (105463673): profilin-2 isoform X1 [K05759]
* PFN1 (105472486): profilin-1 [K05759]
* PFN4 (105479817): profilin-4 [K05759]
* PFN3 (105484052): profilin-3 [K05759]
* SHC1 (105497981): SHC-transforming protein 1 isoform X1 [K06279]
* UBE2D1 (105466203): ubiquitin-conjugating enzyme E2 D1 [K06689; EC 2.3.2.23]
* UBE2D2 (105467055): ubiquitin-conjugating enzyme E2 D2 isoform X1 [K06689; EC 2.3.2.23]
* UBE2D3 (105486329): ubiquitin-conjugating enzyme E2 D3 isoform X1 [K06689; EC 2.3.2.23]
* 105487777: ubiquitin-conjugating enzyme E2 D2-like [K06689; EC 2.3.2.23]
* UBE2D4 (105494201): ubiquitin-conjugating enzyme E2 D4 isoform X1 [K06689; EC 2.3.2.23]
* PTPN11 (105493385): tyrosine-protein phosphatase non-receptor type 11 isoform X1 [K07293; EC 3.1.3.48]
* TEC (105487666): tyrosine-protein kinase Tec isoform X1 [K07364; EC 2.7.10.2]
* KRAS (105492133): GTPase KRas isoform X1 [K07827]
* NR2E1 (105492036): nuclear receptor subfamily 2 group E member 1 [K08545]
* CYLD (105492255): ubiquitin carboxyl-terminal hydrolase CYLD isoform X1 [K08601; EC 3.4.19.12]
* TNIK (105465735): TRAF2 and NCK-interacting protein kinase isoform X1 [K08840; EC 2.7.11.1]
* FRK (105465460): tyrosine-protein kinase FRK isoform X1 [K08892; EC 2.7.10.2]
* MEF2A (105479408): myocyte-specific enhancer factor 2A isoform X1 [K09260]
* TBX2 (105476854): T-box protein 2 [K10176]
* RASA3 (105485231): Ras GTPase-activating protein 3 [K12380]
* DUOX1 (105491060): dual oxidase 1 isoform X1 [K13411; EC 1.6.3.1, 1.11.1.-]
* DUOX2 (105491076): dual oxidase 2 [K13411; EC 1.6.3.1, 1.11.1.-]
* BMPR1B (105464217): bone morphogenetic protein receptor type-1B isoform X1 [K13578; EC 2.7.11.30]
* XPO1 (105465108): exportin-1 isoform X1 [K14290]
* YWHAZ (105476048): 14-3-3 protein zeta/delta [K16197]
* YWHAQ (105486509): 14-3-3 protein theta [K16197]
* YWHAB (105496419): 14-3-3 protein beta/alpha [K16197]
* 105498986: LOW QUALITY PROTEIN: 14-3-3 protein beta/alpha [K16197]
* SPRY2 (105481698): protein sprouty homolog 2 [K17383]
* CNKSR2 (105478211): connector enhancer of kinase suppressor of ras 2 isoform X1 [K17536]
* STRN (105464844): striatin 1/3/4 [K17608]
* STRN3 (105477932): striatin 1/3/4 [K17608]
* STRN4 (105478589): striatin 1/3/4 [K17608]
* KSR2 (105495091): kinase suppressor of Ras 2 isoform X5 [K18529; EC 2.7.11.1]
* RREB1 (105487377): ras-responsive element-binding protein 1 [K20210]
* PROX1 (105493535): prospero homeobox 1 [K20211]
* DUSP10 (105493474): dual specificity protein phosphatase 10 [K20216; EC 3.1.3.16, 3.1.3.48]
* IPO7 (105488757): importin-7 [K20223]
* CIC (105495265): capicua transcriptional repressor [K20225]
* DOK2 (105482099): docking protein 2 isoform X1 [K20234]
* SAMD12 (105468533): sterile alpha motif domain-containing protein 10/12 [K28209]
* SAMD10 (105470464): sterile alpha motif domain-containing protein 10/12 [K28209]

Name of this pathway: MAPK signaling pathway - fly - Macaca nemestrina (pig-tailed macaque)
KEGG pathway mni04013
Class: Environmental Information Processing > Signal transduction
